# RNA processing > pre-RNA splicing > U2-type-intron-specific major spliceosome > U2 small nuclear ribonucleoprotein particle (snRNP) > splicing factor 3B complex > component SF3B6/SAP14a

Organism: Beta vulgaris subsp. vulgaris
Source: MapMan bin assignment (MapMan store resource 534)

Genes assigned to this bin (4):
- bv1_017830_dnqp
- bv5_099800_kgtq
- bv6_135900_iwrn
- bv9_215670_canf

Identifier: 16.1.1.2.4.6
Parent bin: RNA processing > pre-RNA splicing > U2-type-intron-specific major spliceosome > U2 small nuclear ribonucleoprotein particle (snRNP) > splicing factor 3B complex
